Organism: Alteribacillus persepolensis. Proteins placed by automatic annotation (unreviewed entries).

Sub-pathway: L-valine from pyruvate
Step 1 of 4: acetolactate synthase (EC 2.2.1.6). Genes: SAMN05192534_104125 (A0A1G8BPX8), SAMN05192534_104126 (A0A1G8BQC2)
  2 pyruvate + H(+) = (2S)-2-acetolactate + CO2 [RHEA:25249]
Step 2 of 4: ketol-acid reductoisomerase (NADP(+)) (EC 1.1.1.86); ketol-acid reductoisomerase [NAD(P)(+)] (EC 1.1.1.383). Genes: ilvC (SAMN05192534_104127, A0A1G8BQA1)
  (2R)-2,3-dihydroxy-3-methylbutanoate + NADP(+) = (2S)-2-acetolactate + NADPH + H(+) [RHEA:22068]
  (2R,3R)-2,3-dihydroxy-3-methylpentanoate + NADP(+) = (S)-2-ethyl-2-hydroxy-3-oxobutanoate + NADPH + H(+) [RHEA:13493]
Step 3 of 4: dihydroxy-acid dehydratase (EC 4.2.1.9). Genes: ilvD (SAMN05192534_10828, A0A1G8DU59)
  (2R,3R)-2,3-dihydroxy-3-methylpentanoate = (S)-3-methyl-2-oxopentanoate + H2O [RHEA:27694]
  (2R)-2,3-dihydroxy-3-methylbutanoate = 3-methyl-2-oxobutanoate + H2O [RHEA:24809]
Step 4 of 4: branched-chain-amino-acid transaminase (EC 2.6.1.42). Genes: SAMN05192534_10365 (A0A1G8AXW9)
  L-isoleucine + 2-oxoglutarate = (S)-3-methyl-2-oxopentanoate + L-glutamate [RHEA:24801]
  L-valine + 2-oxoglutarate = 3-methyl-2-oxobutanoate + L-glutamate [RHEA:24813]
  L-leucine + 2-oxoglutarate = 4-methyl-2-oxopentanoate + L-glutamate [RHEA:18321]

Pathway: L-valine biosynthesis (amino-acid biosynthesis) in Alteribacillus persepolensis.
